Vitamin B6 metabolism in Brevibacterium massiliense 5401308
Subsystem of AGORA2 Brevibacterium massiliense 5401308, a genome-scale metabolic model of Brevibacterium massiliense 5401308, version 2.01. It holds 13 reactions and 12 genes.

1. Erythrose 4-phosphate dehydrogenase (E4PD), EC 1.2.1.72
   D-Erythrose 4-phosphate + H2O + NAD+ ⇌ 4-Phospho-D-erythronate + 2 H+ + NADH  (cytosol)
   Genes: 1176165.3.1070.peg
   MetaNetX MNXR1822

2. Erythronate 4-phosphate (4per) dehydrogenase (PERD), EC 1.1.1.290
   4-Phospho-D-erythronate + NAD+ ⇌ H+ + NADH + 2-Oxo-3-hydroxy-4-phosphobutanoate  (cytosol)
   Genes: 1176165.3.745_4.peg or 1176165.3.769_4.peg
   MetaNetX MNXR4160

3. O-Phospho-4-hydroxy-L-threonine:2-oxoglutarate aminotransferase (OHPBAT), EC 2.6.1.52
   L-glutamate + 2-Oxo-3-hydroxy-4-phosphobutanoate ⇌ 2-Oxoglutarate + O-Phospho-4-hydroxy-L-threonine  (cytosol)
   Genes: 1176165.3.1729.peg
   MetaNetX MNXR32039

4. 4-Hydroxy-L-threonine synthase (4HTHRS), EC 4.2.3.1
   H2O + O-Phospho-4-hydroxy-L-threonine → 4-Hydroxy-L-threonine + phosphate  (cytosol)
   Genes: g.25151.CDS.1977
   MetaNetX MNXR239

5. NAD-dependent threonine 4-phosphate dehydrogenase (PHTHRDH), EC 1.1.1.262
   NAD+ + O-Phospho-4-hydroxy-L-threonine ⇌ 2-Amino-3-oxo-4-phosphonooxybutyrate + H+ + NADH  (cytosol)
   Genes: 1176165.3.1089_6.peg
   MetaNetX MNXR85368

6. 4-hydroxythreonine-4-phosphate dehydrogenase (AMOPBHL), EC 1.1.1.262
   2-Amino-3-oxo-4-phosphonooxybutyrate + H+ → 3-Amino-2-oxopropyl phosphate + CO2  (cytosol)
   Genes: g.25151.CDS.1734
   MetaNetX MNXR85587

7. Pyridoxine biosynthesis glutamine amidotransferase (PLPS), EC 2.4.2.-
   Glyceraldehyde 3-phosphate + L-glutamine + D-ribulose 5-phosphate(2-) → L-glutamate + 3 H2O + H+ + phosphate + Pyridoxal 5-phosphate  (cytosol)
   Genes: 1176165.3.peg.499
   MetaNetX MNXR79873

8. Pyridoxamine Kinase (PYDAMK), EC 2.7.1.35
   ATP + Pyridoxamine → ADP + H+ + Pyridoxamine 5-phosphate  (cytosol)
   Genes: g.25151.CDS.1541
   Rhea 25107; KEGG R02493; MetaNetX MNXR103357

9. Pyridoxamine 5-Phosphate Oxidase (PYAM5POr), EC 1.4.3.5
   H2O + O2 + Pyridoxamine 5-phosphate → Hydrogen peroxide + Ammonium + Pyridoxal 5-phosphate  (cytosol)
   Genes: 1176165.3.peg.1728
   MetaNetX MNXR84084

10. Pyridoxal Kinase (PYDXK), EC 2.7.1.35
   ATP + Pyridoxal → ADP + H+ + Pyridoxal 5-phosphate  (cytosol)
   Genes: 1176165.3.1035_12.peg
   Rhea 10227; KEGG R00174; MetaNetX MNXR103361

11. Pyridoxine Kinase (PYDXNK), EC 2.7.1.35
   ATP + Pyridoxine → ADP + H+ + Pyridoxine 5-phosphate  (cytosol)
   Genes: g.25151.CDS.1541
   Rhea 25111; KEGG R01909; MetaNetX MNXR103362

12. Pyridoxine 5-Phosphate Oxidase (PDX5PO), EC 1.4.3.5
   O2 + Pyridoxine 5-phosphate → Hydrogen peroxide + Pyridoxal 5-phosphate  (cytosol)
   Genes: 1176165.3.1728.peg
   MetaNetX MNXR4138

13. pyridoxine 5-phosphate oxidase (anaerboic (PDX5PO2), EC 1.4.3.5
   NAD+ + Pyridoxine 5-phosphate → H+ + NADH + Pyridoxal 5-phosphate  (cytosol)
   Genes: 1176165.3.peg.1728

Genes: g.25151.CDS.1977, g.25151.CDS.1734, 1176165.3.1070.peg, 1176165.3.1729.peg, 1176165.3.1728.peg, 1176165.3.peg.1728, 1176165.3.745_4.peg, 1176165.3.769_4.peg, 1176165.3.1089_6.peg, 1176165.3.peg.499, g.25151.CDS.1541, 1176165.3.1035_12.peg